Other Amino Acid Metabolism in Niabella drilacis DSM 25811
Subsystem of EMBL GEMs Niabella drilacis DSM 25811, a genome-scale metabolic model of Niabella drilacis DSM 25811. It holds 3 reactions and 3 genes.
The model file names no subsystems; reactions are grouped by the subsystem or pathway that their identifiers have in BiGG, VMH, KEGG or MetaCyc, so a group may be only a fragment of its pathway.

1. Choline dehydrogenase, EC 1.1.1.1
   Choline + NAD+ -> Betaine aldehyde + H+ + NADH  (cytosol)
   Genes: WP_090389064.1

2. D amino acid oxidase, EC 1.4.3.3
   D-Alanine + H2O + O2 -> Hydrogen peroxide + Ammonium + Pyruvate  (cytosol)
   Genes: WP_090391372.1

3. G glutamyltransferase, EC 2.3.2.2
   L-Alanine + Reduced glutathione -> Cys-Gly + 5 L Glutamyl L alanine  (cytosol)
   Genes: WP_090390925.1